One subsystem of Path2Models BMID000000141476, a genome-scale metabolic model of cyanobacterium UCYN-A: 11 reactions and 15 genes.
The model assigns no subsystems; reactions are grouped by the KEGG pathway of their KEGG reaction, so a group may be only a fragment of its pathway. Arrows are two-way because the pipeline did not curate directions.

1. O3-acetyl-L-serine:hydrogen-sulfide 2-amino-2-carboxyethyltransferase, EC 2.5.1.47, 2.5.1.49, 2.5.1.65, 4.2.99.8
   acetate + L-cysteine zwitterion ⇌ O-acetyl-L-serine zwitterion + hydrogen sulfide  (intracellular)
   Genes: UCYN_02390 or UCYN_11830 or MetaCyc_GI71_1150_MONOMER or MetaCyc_GI71_227_MONOMER

2. acetyl-CoA:L-serine O-acetyltransferase, EC 2.3.1.30
   CoA + O-acetyl-L-serine zwitterion ⇌ acetyl-CoA(4-) + L-serine  (intracellular)
   Genes: UCYN_07710 or MetaCyc_GI71_748_MONOMER

3. Hydrogen-sulfide:ferredoxin oxidoreductase, EC 1.8.7.1
   8 H(+) + 3 reduced ferredoxin + HSO(3)(-) ⇌ 3 oxidized ferredoxin + 3 H2O + hydrogen sulfide  (intracellular)
   Genes: UCYN_09870 or MetaCyc_GI71_956_MONOMER

4. hydrogen-sulfide:NADP+ oxidoreductase, EC 1.8.1.2, 1.8.2.2
   3 H2O + 3 NADP(+) + hydrogen sulfide ⇌ 3 H(+) + 3 NADPH + HSO(3)(-)  (intracellular)
   Genes: UCYN_09870 or MetaCyc_GI71_956_MONOMER

5. adenosine 3',5'-bisphosphate,sulfite:oxidized-thioredoxin oxidoreductase (3'-phosphoadenosine-5'-phosphosulfate -forming), EC 1.8.4.8
   H(+) + thioredoxin disulfide + adenosine 3',5'-bisphosphate + HSO(3)(-) ⇌ thioredoxin + 3'-phosphoadenosine-5'-phosphosulfate  (intracellular)
   Genes: UCYN_09300 or MetaCyc_GI71_956_MONOMER or MetaCyc_GI71_902_MONOMER

6. ATP:adenylylsulfate 3'-phosphotransferase, EC 2.7.1.25
   H(+) + 3'-phosphoadenosine-5'-phosphosulfate + ADP ⇌ adenosine 5'-phosphosulfate + ATP  (intracellular)
   Genes: UCYN_07690 or UCYN_10150 or MetaCyc_GI71_746_MONOMER

7. ATP:sulfate adenylyltransferase, EC 2.7.7.4
   H(+) + ATP + sulfate ⇌ diphosphate(3-) + adenosine 5'-phosphosulfate  (intracellular)
   Genes: UCYN_08060 or MetaCyc_GI71_782_MONOMER

8. 3'-Phospho-5'-adenylyl sulfate 3'-phosphohydrolase, EC 3.1.3.7
   H2O + 3'-phosphoadenosine-5'-phosphosulfate ⇌ adenosine 5'-phosphosulfate + phosphate  (intracellular)
   Genes: UCYN_10150 or UCYN_07690

9. ADP:sulfate adenylyltransferase, EC 2.7.7.5
   H(+) + sulfate + ADP ⇌ adenosine 5'-phosphosulfate + phosphate  (intracellular)
   Genes: UCYN_08060

10. Adenylylsulfate sulfohydrolase, EC 3.6.2.1
   H2O + adenosine 5'-phosphosulfate ⇌ 2 H(+) + AMP + sulfate  (intracellular)
   Genes: UCYN_08060

11. hydrogen-sulfide:acceptor oxidoreductase, EC 1.8.99.1
   3 H2O + hydrogen sulfide + an oxidized electron acceptor ⇌ 6 H(+) + AH2 + HSO(3)(-)  (intracellular)
   Genes: UCYN_09870 or MetaCyc_GI71_956_MONOMER

Genes: UCYN_08060, MetaCyc_GI71_782_MONOMER, UCYN_07690, UCYN_10150, MetaCyc_GI71_746_MONOMER, UCYN_02390, UCYN_11830, MetaCyc_GI71_1150_MONOMER, MetaCyc_GI71_227_MONOMER, UCYN_07710, MetaCyc_GI71_748_MONOMER, UCYN_09870, MetaCyc_GI71_956_MONOMER, UCYN_09300, MetaCyc_GI71_902_MONOMER

Subsystem: Sulfur metabolism